Organism: Arabidopsis thaliana
Source: MapMan bin assignment (MapMan store resource 532)

CDC48-NPL4-UFD1 chaperone complex (10):
CDC48 UFD1 AtCDC48B AT2G47970 AT2G29070 NPL41 AT4G38930 CDC48B AtCDC48C CDC48C

Subgroup 2 (28):
AT1G28120, AT1G73570, AT2G17190, AT3G18860, AT4G17420, AT4G29960, AT5G15400, AT5G16090, AT5G47420, DDI1, DER1, DER2.1, DER2.2, DSK2, EBS5, Hrd1A, Hrd1B, NUB1, OS9, PNG1, PUX1, RAD23A, RAD23B, RAD23C, RAD23D,
UBC13, UBC14, UBC7

Subgroup 3 (3):
AT3G44160, DAL1, ZCF61

Lipid (1):
- AT4G10790 (UBX domain-containing protein)

Inner nuclear (4):
AT3G21660, PUX3, PUX5, PUX4

MapMan bin: Protein homeostasis > ubiquitin-proteasome system > membrane-associated protein degradation
Identifier: 19.2.4
Parent bin: Protein homeostasis > ubiquitin-proteasome system
Child terms with annotated genes: Protein homeostasis > ubiquitin-proteasome system > membrane-associated protein degradation > CDC48-NPL4-UFD1 chaperone complex (10); Protein homeostasis > ubiquitin-proteasome system > membrane-associated protein degradation > ER-associated protein degradation (ERAD) (28); Protein homeostasis > ubiquitin-proteasome system > membrane-associated protein degradation > chloroplast-associated protein degradation (CHLORAD) (3); Protein homeostasis > ubiquitin-proteasome system > membrane-associated protein degradation > lipid droplet-associated protein degradation (LDAD) (1); Protein homeostasis > ubiquitin-proteasome system > membrane-associated protein degradation > inner nuclear membrane-associated protein degradation (INMAD) (4)
